# Chromatin organisation > histone chaperone activities > HIRA histone chaperone complex > component UBN

Organism: Selaginella moellendorffii
Source: MapMan bin assignment (PLAZA 5.0)

Genes assigned to this bin (2):
- SMO367G1174
- SMO116G0073

Identifier: 12.2.3.2
Parent bin: Chromatin organisation > histone chaperone activities > HIRA histone chaperone complex
